Organism: Amphibacillus marinus. Proteins placed by automatic annotation (unreviewed entries).

Sub-pathway: (S)-tetrahydrodipicolinate from L-aspartate
Step 1 of 4: aspartate kinase (EC 2.7.2.4). Genes: SAMN04488134_1069 (A0A1H8NK33), SAMN04488134_10667 (A0A1H8NQ75)
  L-aspartate + ATP = 4-phospho-L-aspartate + ADP [RHEA:23776]
Step 2 of 4: aspartate-semialdehyde dehydrogenase (EC 1.2.1.11). Genes: asd (SAMN04488134_10668, A0A1H8NQE5)
  L-aspartate 4-semialdehyde + phosphate + NADP(+) = 4-phospho-L-aspartate + NADPH + H(+) [RHEA:24284]
Step 3 of 4: 4-hydroxy-tetrahydrodipicolinate synthase (EC 4.3.3.7). Genes: dapA (SAMN04488134_10666, A0A1H8NQW5)
  L-aspartate 4-semialdehyde + pyruvate = (2S,4S)-4-hydroxy-2,3,4,5-tetrahydrodipicolinate + H2O + H(+) [RHEA:34171]
Step 4 of 4: 4-hydroxy-tetrahydrodipicolinate reductase (EC 1.17.1.8). Genes: dapB (SAMN04488134_10168, A0A1H8GHN6)
  (S)-2,3,4,5-tetrahydrodipicolinate + NADP(+) + H2O = (2S,4S)-4-hydroxy-2,3,4,5-tetrahydrodipicolinate + NADPH + H(+) [RHEA:35331]
  (S)-2,3,4,5-tetrahydrodipicolinate + NAD(+) + H2O = (2S,4S)-4-hydroxy-2,3,4,5-tetrahydrodipicolinate + NADH + H(+) [RHEA:35323]

Sub-pathway: LL-2,6-diaminopimelate from (S)-tetrahydrodipicolinate (acetylase route)
Step 1 of 3: tetrahydrodipicolinate N-acetyltransferase (EC 2.3.1.89). Genes: dapH (SAMN04488134_101565, A0A1H8IAQ5)
  (S)-2,3,4,5-tetrahydrodipicolinate + acetyl-CoA + H2O = L-2-acetamido-6-oxoheptanedioate + CoA [RHEA:13085]

Sub-pathway: LL-2,6-diaminopimelate from (S)-tetrahydrodipicolinate (succinylase route)
Step 3 of 3: succinyl-diaminopimelate desuccinylase (EC 3.5.1.18). Genes: SAMN04488134_11237 (A0A1H8S9E6)
  N-succinyl-(2S,6S)-2,6-diaminopimelate + H2O = (2S,6S)-2,6-diaminopimelate + succinate [RHEA:22608]

Sub-pathway: DL-2,6-diaminopimelate from LL-2,6-diaminopimelate
Step 1 of 1: diaminopimelate epimerase (EC 5.1.1.7). Genes: dapF (SAMN04488134_11199, A0A1H8RZL1)
  (2S,6S)-2,6-diaminopimelate = meso-2,6-diaminopimelate [RHEA:15393]

Sub-pathway: L-lysine from DL-2,6-diaminopimelate
Step 1 of 1: diaminopimelate decarboxylase (EC 4.1.1.20). Genes: lysA (SAMN04488134_10120, A0A1H8GBQ0)
  meso-2,6-diaminopimelate + H(+) = L-lysine + CO2 [RHEA:15101]

Pathway: L-lysine biosynthesis via DAP pathway (amino-acid biosynthesis) in Amphibacillus marinus.
